UBE2U: predicted functional interactions
Reactome functional interaction network. Organism: Homo sapiens.

UBE2U has a predicted functional interaction (classifier score) with PJA1 (0.90), TRIM65 (0.91), UBA1 (0.91), ZSWIM2 (0.91).